Organism: Pygocentrus nattereri. Proteins placed by automatic annotation (unreviewed entries).

Sub-pathway: D-glyceraldehyde 3-phosphate and glycerone phosphate from D-glucose
Step 1 of 4: hexokinase (EC 2.7.1.1); glucokinase (EC 2.7.1.2). Genes: HK1 (A0A3B4CKE5)
  D-glucose + ATP = D-glucose 6-phosphate + ADP + H(+) [RHEA:17825]
  a D-hexose + ATP = a D-hexose 6-phosphate + ADP + H(+) [RHEA:22740]
Step 1 of 4: hexokinase (EC 2.7.1.1); glucokinase (EC 2.7.1.2). Genes: HK2 (A0A3B4BRD0), HK1 (A0A3B4E5T8)
  D-glucose + ATP = D-glucose 6-phosphate + ADP + H(+) [RHEA:17825]
  a D-hexose + ATP = a D-hexose 6-phosphate + ADP + H(+) [RHEA:22740]
  D-fructose + ATP = D-fructose 6-phosphate + ADP + H(+) [RHEA:16125]
Step 1 of 4: hexokinase (EC 2.7.1.1); glucokinase (EC 2.7.1.2); mannokinase (EC 2.7.1.7). Genes: GCK (A0A3B4CNS6)
  D-glucose + ATP = D-glucose 6-phosphate + ADP + H(+) [RHEA:17825]
  a D-hexose + ATP = a D-hexose 6-phosphate + ADP + H(+) [RHEA:22740]
  D-fructose + ATP = D-fructose 6-phosphate + ADP + H(+) [RHEA:16125]
  D-mannose + ATP = D-mannose 6-phosphate + ADP + H(+) [RHEA:11028]
Step 2 of 4: glucose-6-phosphate isomerase (EC 5.3.1.9). Genes: pgi (A0A3B4DHH6)
  alpha-D-glucose 6-phosphate = beta-D-fructose 6-phosphate [RHEA:11816]
Step 3 of 4: 6-phosphofructokinase (EC 2.7.1.11). Genes: ENSPNAG00000014684.2 (A0A3B4CDR5), ENSPNAG00000003197.2 (A0A3B4CEW0), ENSPNAG00000020352.2 (A0A3B4CQN0), ENSPNAG00000030086.2 (A0A3B4DE31), ENSPNAG00000008024.2 (A0A3B4DK19), ENSPNAG00000024501.2 (A0A3B4EEA4)
  beta-D-fructose 6-phosphate + ATP = beta-D-fructose 1,6-bisphosphate + ADP + H(+) [RHEA:16109]
Step 4 of 4: fructose-bisphosphate aldolase (EC 4.1.2.13). Genes: ENSPNAG00000030608.1 (A0A3B4CCE9), ENSPNAG00000007045.2 (A0A3B4CZY4), ENSPNAG00000023859.2 (A0A3B4D3V6), ALDOB (A0A3B4D6P7)
  beta-D-fructose 1,6-bisphosphate = D-glyceraldehyde 3-phosphate + dihydroxyacetone phosphate [RHEA:14729]

Sub-pathway: D-glyceraldehyde 3-phosphate from glycerone phosphate
Step 1 of 1: triose-phosphate isomerase (EC 5.3.1.1); methylglyoxal synthase (EC 4.2.3.3). Genes: ENSPNAG00000019577.2 (A0A3B4CT32), ENSPNAG00000009778.2 (A0A3B4DPR4)
  D-glyceraldehyde 3-phosphate = dihydroxyacetone phosphate [RHEA:18585]
  dihydroxyacetone phosphate = methylglyoxal + phosphate [RHEA:17937]

Sub-pathway: pyruvate from D-glyceraldehyde 3-phosphate
Step 1 of 5: glyceraldehyde-3-phosphate dehydrogenase (phosphorylating) (EC 1.2.1.12); glyceraldehyde-3-phosphate dehydrogenase (NAD(P)(+)) (phosphorylating) (EC 1.2.1.59). Genes: GAPDHS (A0A3B4D954)
  D-glyceraldehyde 3-phosphate + phosphate + NAD(+) = (2R)-3-phospho-glyceroyl phosphate + NADH + H(+) [RHEA:10300]
Step 1 of 5: glyceraldehyde-3-phosphate dehydrogenase (phosphorylating) (EC 1.2.1.12); glyceraldehyde-3-phosphate dehydrogenase (NAD(P)(+)) (phosphorylating) (EC 1.2.1.59). Genes: GAPDH (A0A3B4CTS4)
  D-glyceraldehyde 3-phosphate + phosphate + NAD(+) = (2R)-3-phospho-glyceroyl phosphate + NADH + H(+) [RHEA:10300]
  S-nitroso-L-cysteinyl-[GAPDH] + L-cysteinyl-[protein] = L-cysteinyl-[GAPDH] + S-nitroso-L-cysteinyl-[protein] [RHEA:66684]
Step 2 of 5: phosphoglycerate kinase (EC 2.7.2.3). Genes: ENSPNAG00000003385.2 (A0A3B4CD83)
  (2R)-3-phosphoglycerate + ATP = (2R)-3-phospho-glyceroyl phosphate + ADP [RHEA:14801]
Step 4 of 5: phosphopyruvate hydratase (EC 4.2.1.11). Genes: ENO4 (A0A3B4CLY8), ENSPNAG00000019085.2 (A0A3B4CPC9), ENSPNAG00000019755.2 (A0A3B4CR57), ENSPNAG00000029954.2 (A0A3B4DDR1)
  (2R)-2-phosphoglycerate = phosphoenolpyruvate + H2O [RHEA:10164]
Step 5 of 5: pyruvate kinase (EC 2.7.1.40). Genes: ENSPNAG00000029916.2 (A0A3B4CE78), PKLR (A0A3B4CYK1)
  pyruvate + ATP = phosphoenolpyruvate + ADP + H(+) [RHEA:18157]

Not placed at a step:
Other members. Genes: ENO2 (A0A3B4BUH3), ENSPNAG00000016121.2 (A0A3B4CGS2)

Pathway: glycolysis (carbohydrate degradation) in Pygocentrus nattereri.
